Pathway: Pentose and glucuronate interconversions - Salegentibacter sp. T436
KEGG pathway salt00040
Organism: Salegentibacter sp. T436 (Prokaryotes > Bacteria > Bacteroidota > Salegentibacter)
Genes are placed on KEGG's reference pathway by orthology. The organism may not use every step.
Class: Metabolism > Carbohydrate metabolism

[Reactions]
  UDP-glucose <=> UDP-glucuronate. UDP-glucose + H2O + 2 NAD+ <=> UDP-glucuronate + 2 NADH + 2 H+ (R00286, EC 1.1.1.22). Catalysed by UDPglucose 6-dehydrogenase: AO058_10635.
  D-Glucuronate <=> L-Gulonate. L-Gulonate + NADP+ <=> D-Glucuronate + NADPH + H+ (R01481, EC 1.1.1.2). Catalysed by alcohol dehydrogenase (NADP+): AO058_14645.
  D-Xylulose <=> D-Xylulose 5-phosphate. ATP + D-Xylulose <=> ADP + D-Xylulose 5-phosphate (R01639, EC 2.7.1.17). Catalysed by xylulokinase: AO058_06860.
  D-Glucuronate <=> D-Fructuronate (R01482, EC 5.3.1.12). Catalysed by glucuronate isomerase: AO058_07100.
  D-Mannonate <=> 2-Dehydro-3-deoxy-D-gluconate. D-Mannonate <=> 2-Dehydro-3-deoxy-D-gluconate + H2O (R05606, EC 4.2.1.8). Catalysed by mannonate dehydratase: AO058_07080.
  D-Galacturonate <=> D-Tagaturonate (R01983, EC 5.3.1.12). Catalysed by glucuronate isomerase: AO058_07100.
  D-Altronate => 2-Dehydro-3-deoxy-D-gluconate. D-Altronate <=> 2-Dehydro-3-deoxy-D-gluconate + H2O (R01540, EC 4.2.1.7). Catalysed by altronate hydrolase: AO058_08710.
  D-Xylose <=> D-Xylulose (R01432, EC 5.3.1.5). Catalysed by xylose isomerase: AO058_06855.
  D-Ribulose 5-phosphate <=> D-Xylulose 5-phosphate (R01529, EC 5.1.3.1). Catalysed by ribulose-phosphate 3-epimerase: AO058_00200.
  D-Arabinose <=> D-Ribulose (R01577, EC 5.3.1.3). Catalysed by L-fucose/D-arabinose isomerase: fucI (AO058_17505).
  D-Ribulose <=> D-Ribulose 5-phosphate. ATP + D-Ribulose <=> ADP + D-Ribulose 5-phosphate (R01526, EC 2.7.1.16). Catalysed by L-ribulokinase: AO058_07020, AO058_17495.
  L-Arabinose <=> L-Ribulose (R01761, EC 5.3.1.4). Catalysed by L-arabinose isomerase: AO058_07030.
  L-Ribulose <=> L-Ribulose 5-phosphate. ATP + L-Ribulose <=> ADP + L-Ribulose 5-phosphate (R02439, EC 2.7.1.16). Catalysed by L-ribulokinase: AO058_07020, AO058_17495.
  L-Ribulose 5-phosphate <=> D-Xylulose 5-phosphate (R05850, EC 5.1.3.4). Catalysed by L-ribulose-5-phosphate 4-epimerase: araD (AO058_07025).

[Compounds on the reference map, across all species]
Pyruvate; 2-Oxoglutarate; UDP-glucose; D-Glucose 1-phosphate; Glycerone phosphate; Glycerol; UDP-glucuronate; D-Xylose; D-Glucuronate; D-Ribulose 5-phosphate; 2-Dehydro-3-deoxy-D-gluconate; D-Arabinose; D-Xylulose 5-phosphate; L-Arabinose; Glycolaldehyde; D-Ribulose; D-Xylulose; L-Xylulose; D-Galacturonate; Xylitol; 2,5-Dioxopentanoate; Pectate; Ribitol; D-Lyxose; D-Xylonate; L-Ribulose; D-Mannonate; L-Arabitol; D-Tagaturonate; 3-Dehydro-L-gulonate; Pectin; CDP-ribitol; L-Gulonate; D-Altronate; D-Fructuronate; D-Ribitol 5-phosphate; L-Ribulose 5-phosphate; L-Lyxose; D-Arabitol; D-Xylonolactone; Digalacturonate; L-Glyceraldehyde; D-Xylono-1,4-lactone; beta-D-Glucuronoside; L-Xylulose 5-phosphate; 2-Dehydro-3-deoxy-D-xylonate; 5-Dehydro-4-deoxy-D-glucuronate; (4S)-4,6-Dihydroxy-2,5-dioxohexanoate; (4R,5S)-4,5,6-Trihydroxy-2,3-dioxohexanoate; D-Glucuronate 1-phosphate; L-Xylonate; L-Lyxonate; 4-(4-Deoxy-alpha-D-gluc-4-enuronosyl)-D-galacturonate; L-Xylulose 1-phosphate; 3-Dehydro-L-gulonate 6-phosphate; L-Galactonate; 2-Dehydro-3-deoxy-L-galactonate; D-Ribulose 1-phosphate; 4-Deoxy-L-threo-hex-4-enopyranuronate

[Related pathways]
  Glycolysis / Gluconeogenesis; Citrate cycle (TCA cycle); Pentose phosphate pathway; Galactose metabolism; Ascorbate and aldarate metabolism; Starch and sucrose metabolism; Amino sugar and nucleotide sugar metabolism; Glycerolipid metabolism; Inositol phosphate metabolism; Riboflavin metabolism
